Pathway: Tryptophan metabolism - Acinetobacter towneri
KEGG pathway atg00380
Organism: Acinetobacter towneri (Prokaryotes > Bacteria > other Gammaproteobacteria > Acinetobacter)
Projected from a reference pathway through KEGG orthologs, so not all of it need apply to this organism.
Class: Metabolism > Amino acid metabolism

## Reactions
L-Formylkynurenine => L-Kynurenine. L-Formylkynurenine + H2O <=> Formate + L-Kynurenine (R01959, EC 3.5.1.9). Catalysed by arylformamidase: J4G44_03805.
3-Hydroxyanthranilate => Cinnavalininate. 2 3-Hydroxyanthranilate + 4 Oxygen <=> Cinnavalininate + 2 Superoxide + 2 Hydrogen peroxide + 2 H+ (R02670, EC 1.11.1.6). Catalysed by catalase: J4G44_04455.
Indole-3-acetaldehyde => Indole-3-acetate. Indole-3-acetaldehyde + NAD+ + H2O <=> Indole-3-acetate + NADH + H+ (R02678, EC 1.2.1.3). Catalysed by aldehyde dehydrogenase (NAD+): J4G44_08140.
(Indol-3-yl)acetamide => Indole-3-acetate. (Indol-3-yl)acetamide + H2O <=> Indole-3-acetate + Ammonia (R03096, EC 3.5.1.4). Catalysed by amidase: J4G44_09015.
Formylanthranilate => Anthranilate. Formylanthranilate + H2O <=> Formate + Anthranilate (R00988, EC 3.5.1.9). Catalysed by arylformamidase: J4G44_03805.
2-Oxoadipate => Glutaryl-CoA. 2-Oxoadipate + CoA + NAD+ <=> Glutaryl-CoA + CO2 + NADH + H+ (R01933, EC 1.2.1.-). Catalysed by dihydrolipoyl dehydrogenase: J4G44_04825, lpdA (J4G44_05920); 2-oxoglutarate dehydrogenase E2 component (dihydrolipoamide succinyltransferase): odhB (J4G44_05915).
Glutaryl-CoA => Crotonoyl-CoA. Glutaryl-CoA + Electron-transferring flavoprotein <=> Crotonoyl-CoA + Reduced electron-transferring flavoprotein + CO2 (R02488, EC 1.3.8.6). Catalysed by glutaryl-CoA dehydrogenase: J4G44_09365.
Crotonoyl-CoA => (S)-3-Hydroxybutanoyl-CoA. (S)-3-Hydroxybutanoyl-CoA <=> Crotonoyl-CoA + H2O (R03026, EC 4.2.1.17). Catalysed by 3-hydroxyacyl-CoA dehydrogenase / enoyl-CoA hydratase / 3-hydroxybutyryl-CoA epimerase: J4G44_05170; 3-hydroxyacyl-CoA dehydrogenase / enoyl-CoA hydratase / 3-hydroxybutyryl-CoA epimerase / enoyl-CoA isomerase: fadB (J4G44_03885).
(S)-3-Hydroxybutanoyl-CoA => Acetoacetyl-CoA. (S)-3-Hydroxybutanoyl-CoA + NAD+ <=> Acetoacetyl-CoA + NADH + H+ (R01975, EC 1.1.1.35). Catalysed by 3-hydroxyacyl-CoA dehydrogenase / enoyl-CoA hydratase / 3-hydroxybutyryl-CoA epimerase: J4G44_05170; 3-hydroxyacyl-CoA dehydrogenase / enoyl-CoA hydratase / 3-hydroxybutyryl-CoA epimerase / enoyl-CoA isomerase: fadB.
Acetoacetyl-CoA => Acetyl-CoA. 2 Acetyl-CoA <=> CoA + Acetoacetyl-CoA (R00238, EC 2.3.1.9). Catalysed by acetyl-CoA C-acetyltransferase: J4G44_05175, J4G44_05205, J4G44_08955, J4G44_09545, J4G44_09820.
5-Hydroxy-N-formylkynurenine => 5-Hydroxykynurenine. 5-Hydroxy-N-formylkynurenine + H2O <=> 5-Hydroxykynurenine + Formate (R04911, EC 3.5.1.9). Catalysed by arylformamidase: J4G44_03805.
5-Hydroxyindoleacetaldehyde => 5-Hydroxyindoleacetate. 5-Hydroxyindoleacetaldehyde + NAD+ + H2O <=> 5-Hydroxyindoleacetate + H+ + NADH (R04903, EC 1.2.1.3). Catalysed by aldehyde dehydrogenase (NAD+): J4G44_08140.
